Pyrimidine metabolism in unclassified Clostridiales 4 (metagenomic species pangenome msp_0491)
Subsystem of Gut microbiome atlas model msp_0491, a genome-scale metabolic model of unclassified Clostridiales 4 (metagenomic species pangenome msp_0491). It holds 40 reactions.
The model file names no subsystems; reactions are grouped by the subsystem or pathway that their identifiers have in BiGG, VMH, KEGG or MetaCyc, so a group may be only a fragment of its pathway.

- H2O + UDP-glucose => Glucose-1-phosphate + UMP in the cytosol. UDPglucose pyrophosphohydrolase (EC 3.6.1.8, 3.6.1.9, 3.6.1.45), no gene assigned.
- ATP + UMP <=> ADP + UDP in the cytosol. ATP:nucleoside-phosphate phosphotransferase (EC 2.7.4.4, 2.7.4.14, 2.7.4.22, 2.7.4.-), no gene assigned.
- H2O + UMP => Phosphate + H+ + Uridine in the cytosol. Uridine 5'-monophosphate phosphohydrolase (EC 3.1.3.5, 3.1.3.5), no gene assigned.
- ATP + Uridine => ADP + UMP in the cytosol. ATP:uridine 5'-phosphotransferase (EC 2.7.1.48), no gene assigned.
- UTP + Uridine => UDP + UMP in the cytosol. UTP:uridine 5'-phosphotransferase (EC 2.7.1.48), no gene assigned.
- GTP + Uridine => GDP + UMP in the cytosol. GTP:uridine 5'-phosphotransferase (EC 2.7.1.48), no gene assigned.
- ITP + Uridine => IDP + UMP in the cytosol. ITP:uridine 5'-phosphotransferase (EC 2.7.1.48), no gene assigned.
- Phosphate + H+ + Uridine <=> Uracil + Ribose 1-phosphate in the cytosol. Uridine:orthophosphate ribosyltransferase (EC 2.4.2.2, 2.4.2.3), no gene assigned.
- Uracil + PRPP => PPi + UMP in the cytosol. UMP:pyrophosphate phosphoribosyltransferase (EC 2.4.2.9), no gene assigned.
- Phosphate + H+ + Deoxyuridine <=> Uracil + deoxyribose-1-phosphate in the cytosol. deoxyuridine:orthophosphate 2-deoxy-D-ribosyltransferase (EC 2.4.2.1, 2.4.2.4, 2.4.2.23, 2.4.2.2), no gene assigned.
- Phosphate + H+ + Thymidine <=> Thymine + deoxyribose-1-phosphate in the cytosol. Thymidine:orthophosphate deoxyribosyltransferase (EC 2.4.2.4), no gene assigned.
- Phosphate + H+ + Cytidine <=> Cytosine + Ribose 1-phosphate in the cytosol. Cytidine:orthophosphate alpha-D-ribosyltransferase (EC 2.4.2.2), no gene assigned.
- H2O + CMP <=> ribose-5-phosphate + Cytosine in the cytosol. Cytidine-5'-monophosphate phosphoribo(deoxyribo)hydrolase (EC 3.2.2.10), no gene assigned.
- H2O + Cytidine <=> D-Ribose + Cytosine in the cytosol. Cytidine ribohydrolase (EC 3.2.2.8), no gene assigned.
- dGTP + Uridine => UMP + dGDP in the cytosol. dGTP:uridine 5'-phosphotransferase (EC 2.7.1.48), no gene assigned.
- Uridine + dUTP => UMP + dUDP in the cytosol. dUTP:uridine 5'-phosphotransferase (EC 2.7.1.48), no gene assigned.
- ATP + dUMP <=> ADP + dUDP in the cytosol. ATP:dTMP phosphotransferase (EC 2.7.4.4, 2.7.4.9), no gene assigned.
- H2O + CMP => Phosphate + H+ + Cytidine in the cytosol. Cytidine-5'-monophosphate phosphohydrolase (EC 3.1.3.5, 3.1.3.5), no gene assigned.
- ATP + Cytidine => ADP + CMP in the cytosol. ATP:cytidine 5'-phosphotransferase (EC 2.7.1.48), no gene assigned.
- UTP + Cytidine => UDP + CMP in the cytosol. UTP:cytidine 5'-phosphotransferase (EC 2.7.1.48), no gene assigned.
- GTP + Cytidine => GDP + CMP in the cytosol. GTP:cytidine 5'-phosphotransferase (EC 2.7.1.48), no gene assigned.
- ITP + Cytidine => CMP + IDP in the cytosol. ITP:cytidine 5'-phosphotransferase (EC 2.7.1.48), no gene assigned.
- H2O + H+ + Cytidine => NH3 + Uridine in the cytosol. Cytidine aminohydrolase (EC 3.5.4.5), no gene assigned.
- dGTP + Cytidine => CMP + dGDP in the cytosol. dGTP:cytidine 5'-phosphotransferase (EC 2.7.1.48), no gene assigned.
- dUTP + Cytidine => CMP + dUDP in the cytosol. dUTP:cytidine 5'-phosphotransferase (EC 2.7.1.48), no gene assigned.
- ATP + CMP <=> ADP + CDP in the cytosol. ATP:CMP phosphotransferase (EC 2.7.4.14), no gene assigned.
- H2O + 2 ATP + L-Glutamine + H2CO3 => 2 ADP + Phosphate + L-Glutamate + H+ + Carbamoylphosphate in the cytosol. Carbon-dioxide:L-glutamine amido-ligase (ADP-forming, (EC 6.3.5.5), no gene assigned.
- H2O + UppppU => UTP + UMP in the cytosol. P1,P4-Bis(5'-nucleosyl)-tetraphosphate nucleotidohydrolase (EC 3.6.1.17), no gene assigned.
- ATP + NH3 + UTP <=> ADP + Phosphate + CTP + 2 H+ in the cytosol. UTP:ammonia ligase(ADP-forming) (EC 6.3.4.2), no gene assigned.
- H2O + CTP => PPi + CMP in the cytosol. CTP pyrophosphohydrolase (EC 3.6.1.8), no gene assigned.
- H2O + ATP + L-Glutamine + UTP => ADP + Phosphate + L-Glutamate + CTP + 2 H+ in the cytosol. UTP:ammonia ligase(ADP-forming) (EC 6.3.4.2), no gene assigned.
- H2O + UTP => PPi + UMP in the cytosol. Uridine triphosphate pyrophosphohydrolase (EC 3.6.1.8, 3.6.1.19), no gene assigned.
- UTP + trdrd => H2O + dUTP + trdox in the cytosol. Ribonucleotide reductase: UTP (EC 1.17.4.2), no gene assigned.
- H2O + dUTP => PPi + dUMP in the cytosol. dUTP nucleotidohydrolase (EC 3.6.1.19, 3.6.1.23), no gene assigned.
- H2O + dUMP => Phosphate + H+ + Deoxyuridine in the cytosol. 5'-nucleotidase (dUMP) (EC 3.1.3.5, 3.1.3.5), no gene assigned.
- ATP + Deoxyuridine => ADP + dUMP in the cytosol. ATP:deoxyuridine 5'-phosphotransferase (EC 2.7.1.21), no gene assigned.
- H2O + S-Dihydroorotate <=> H+ + N-Carbamoyl-L-aspartate in the cytosol. (S)-Dihydroorotate amidohydrolase (EC 3.5.2.3), no gene assigned.
- ATP + dTMP <=> ADP + dTDP in the cytosol. ATP:dTMP phosphotransferase (EC 2.7.4.12, 2.7.4.9), no gene assigned.
- H2O + H+ + Deoxycytidine => NH3 + Deoxyuridine in the cytosol. Deoxycytidine aminohydrolase (EC 3.5.4.14, 3.5.4.5), no gene assigned.
- NADP + trdrd => NADPH + H+ + trdox in the cytosol. TRDR (EC 1.6.4.5, 1.8.1.9), no gene assigned.